A KEGG organism pathway
Organism: Oceanicaulis alexandrii (Prokaryotes > Bacteria > Alphaproteobacteria > Oceanicaulis)
Derived from the reference map by orthology, which does not show that the pathway is active here.
Only part of this genome's gene assignments is listed here.

[Interactions and regulation (reference wiring, genes placed by orthology)]
ABWI01_00420 [iscS] activates ABWI01_13805 [TST].
ABWI01_00420 [iscS] activates ABWI01_09285 [moeB].

[Genes]
mnmA (ABWI01_12030): (GenBank) tRNA 2-thiouridine(34) synthase MnmA [K00566; EC 2.8.1.13]
ABWI01_13805: sulfurtransferase [K01011; EC 2.8.1.1, 2.8.1.2]
thiS (ABWI01_00325): sulfur carrier protein [K03154]
ABWI01_00420: cysteine desulfurase family protein [K04487; EC 2.8.1.7]
ABWI01_09285: HesA\/MoeB\/ThiF family protein [K21029; EC 2.7.7.80]

The pathway described above: Sulfur relay system - Oceanicaulis alexandrii
KEGG pathway oax04122
Class: Genetic Information Processing > Folding, sorting and degradation
